Organism: Trifolium pratense
Source: PlantRegMap
Method: promoter motif matches that lie in conserved elements or pass the FunTFBS conservation filter

Targets with a functional binding site (FunTFBS) (221):
Tp57577_TGAC_v2_gene5438, Tp57577_TGAC_v2_gene2536, Tp57577_TGAC_v2_gene23200, Tp57577_TGAC_v2_gene16255, Tp57577_TGAC_v2_gene33669, Tp57577_TGAC_v2_gene5791, Tp57577_TGAC_v2_gene24877, Tp57577_TGAC_v2_gene2276, Tp57577_TGAC_v2_gene30662, Tp57577_TGAC_v2_gene36949, Tp57577_TGAC_v2_gene12312, Tp57577_TGAC_v2_gene12874, Tp57577_TGAC_v2_gene23088, Tp57577_TGAC_v2_gene35517, Tp57577_TGAC_v2_gene11969, Tp57577_TGAC_v2_gene20291, Tp57577_TGAC_v2_gene23526, Tp57577_TGAC_v2_gene29931, Tp57577_TGAC_v2_gene17997, Tp57577_TGAC_v2_gene13091, Tp57577_TGAC_v2_gene10140, Tp57577_TGAC_v2_gene26273, Tp57577_TGAC_v2_gene36898, Tp57577_TGAC_v2_gene32120, Tp57577_TGAC_v2_gene4190,
Tp57577_TGAC_v2_gene30251, Tp57577_TGAC_v2_gene33810, Tp57577_TGAC_v2_gene13856, Tp57577_TGAC_v2_gene15853, Tp57577_TGAC_v2_gene35919, Tp57577_TGAC_v2_gene25307, Tp57577_TGAC_v2_gene30861, Tp57577_TGAC_v2_gene13715, Tp57577_TGAC_v2_gene9213, Tp57577_TGAC_v2_gene30097, Tp57577_TGAC_v2_gene37357, Tp57577_TGAC_v2_gene5665, Tp57577_TGAC_v2_gene37160, Tp57577_TGAC_v2_gene15861, Tp57577_TGAC_v2_gene26398, Tp57577_TGAC_v2_gene11839, Tp57577_TGAC_v2_gene25503, Tp57577_TGAC_v2_gene10427, Tp57577_TGAC_v2_gene28960, Tp57577_TGAC_v2_gene17382, Tp57577_TGAC_v2_gene5652, Tp57577_TGAC_v2_gene37453, Tp57577_TGAC_v2_gene8217, Tp57577_TGAC_v2_gene37460, Tp57577_TGAC_v2_gene33847,
Tp57577_TGAC_v2_gene27480, Tp57577_TGAC_v2_gene37752, Tp57577_TGAC_v2_gene7627, Tp57577_TGAC_v2_gene20958, Tp57577_TGAC_v2_gene21289, Tp57577_TGAC_v2_gene23863, Tp57577_TGAC_v2_gene33705, Tp57577_TGAC_v2_gene32693, Tp57577_TGAC_v2_gene37507, Tp57577_TGAC_v2_gene26632, Tp57577_TGAC_v2_gene17424, Tp57577_TGAC_v2_gene4632, Tp57577_TGAC_v2_gene17814, Tp57577_TGAC_v2_gene22651, Tp57577_TGAC_v2_gene28354, Tp57577_TGAC_v2_gene33624, Tp57577_TGAC_v2_gene1128, Tp57577_TGAC_v2_gene37780, Tp57577_TGAC_v2_gene11641, Tp57577_TGAC_v2_gene22987, Tp57577_TGAC_v2_gene11698, Tp57577_TGAC_v2_gene9286, Tp57577_TGAC_v2_gene8161, Tp57577_TGAC_v2_gene17331, Tp57577_TGAC_v2_gene14190,
Tp57577_TGAC_v2_gene26423, Tp57577_TGAC_v2_gene30732, Tp57577_TGAC_v2_gene6803, Tp57577_TGAC_v2_gene37843, Tp57577_TGAC_v2_gene22295, Tp57577_TGAC_v2_gene13159, Tp57577_TGAC_v2_gene2587, Tp57577_TGAC_v2_gene7738, Tp57577_TGAC_v2_gene1516, Tp57577_TGAC_v2_gene18662, Tp57577_TGAC_v2_gene37577, Tp57577_TGAC_v2_gene38765, Tp57577_TGAC_v2_gene30914, Tp57577_TGAC_v2_gene34085, Tp57577_TGAC_v2_gene16712, Tp57577_TGAC_v2_gene32135, Tp57577_TGAC_v2_gene11599, Tp57577_TGAC_v2_gene1461, Tp57577_TGAC_v2_gene2429, Tp57577_TGAC_v2_gene4243, Tp57577_TGAC_v2_gene11685, Tp57577_TGAC_v2_gene1481, Tp57577_TGAC_v2_gene29761, Tp57577_TGAC_v2_gene5399, Tp57577_TGAC_v2_gene16688,
Tp57577_TGAC_v2_gene9046, Tp57577_TGAC_v2_gene2808, Tp57577_TGAC_v2_gene36738, Tp57577_TGAC_v2_gene12126, Tp57577_TGAC_v2_gene35714, Tp57577_TGAC_v2_gene37977, Tp57577_TGAC_v2_gene19616, Tp57577_TGAC_v2_gene15765, Tp57577_TGAC_v2_gene33229, Tp57577_TGAC_v2_gene15153, Tp57577_TGAC_v2_gene34663, Tp57577_TGAC_v2_gene2846, Tp57577_TGAC_v2_gene2769, Tp57577_TGAC_v2_gene17136, Tp57577_TGAC_v2_gene19579, Tp57577_TGAC_v2_gene19930, Tp57577_TGAC_v2_gene29839, Tp57577_TGAC_v2_gene37824, Tp57577_TGAC_v2_gene30407, Tp57577_TGAC_v2_gene34688, Tp57577_TGAC_v2_gene5992, Tp57577_TGAC_v2_gene13167, Tp57577_TGAC_v2_gene28129, Tp57577_TGAC_v2_gene13055, Tp57577_TGAC_v2_gene1012,
Tp57577_TGAC_v2_gene36664, Tp57577_TGAC_v2_gene9020, Tp57577_TGAC_v2_gene10639, Tp57577_TGAC_v2_gene20093, Tp57577_TGAC_v2_gene35488, Tp57577_TGAC_v2_gene24197, Tp57577_TGAC_v2_gene29926, Tp57577_TGAC_v2_gene13380, Tp57577_TGAC_v2_gene12227, Tp57577_TGAC_v2_gene35376, Tp57577_TGAC_v2_gene15665, Tp57577_TGAC_v2_gene1404, Tp57577_TGAC_v2_gene5586, Tp57577_TGAC_v2_gene35347, Tp57577_TGAC_v2_gene29764, Tp57577_TGAC_v2_gene11999, Tp57577_TGAC_v2_gene2512, Tp57577_TGAC_v2_gene2286, Tp57577_TGAC_v2_gene3740, Tp57577_TGAC_v2_gene31356, Tp57577_TGAC_v2_gene12784, Tp57577_TGAC_v2_gene10060, Tp57577_TGAC_v2_gene32083, Tp57577_TGAC_v2_gene8621, Tp57577_TGAC_v2_gene8527,
Tp57577_TGAC_v2_gene15871, Tp57577_TGAC_v2_gene28360, Tp57577_TGAC_v2_gene18591, Tp57577_TGAC_v2_gene25051, Tp57577_TGAC_v2_gene17922, Tp57577_TGAC_v2_gene23255, Tp57577_TGAC_v2_gene28745, Tp57577_TGAC_v2_gene11487, Tp57577_TGAC_v2_gene30603, Tp57577_TGAC_v2_gene34226, Tp57577_TGAC_v2_gene38379, Tp57577_TGAC_v2_gene39238, Tp57577_TGAC_v2_gene32931, Tp57577_TGAC_v2_gene2814, Tp57577_TGAC_v2_gene5800, Tp57577_TGAC_v2_gene4866, Tp57577_TGAC_v2_gene21253, Tp57577_TGAC_v2_gene5055, Tp57577_TGAC_v2_gene12465, Tp57577_TGAC_v2_gene10675, Tp57577_TGAC_v2_gene21382, Tp57577_TGAC_v2_gene5239, Tp57577_TGAC_v2_gene32917, Tp57577_TGAC_v2_gene17232, Tp57577_TGAC_v2_gene24061,
Tp57577_TGAC_v2_gene35718, Tp57577_TGAC_v2_gene22223, Tp57577_TGAC_v2_gene2360, Tp57577_TGAC_v2_gene2022, Tp57577_TGAC_v2_gene10099, Tp57577_TGAC_v2_gene4608, Tp57577_TGAC_v2_gene33983, Tp57577_TGAC_v2_gene32281, Tp57577_TGAC_v2_gene2061, Tp57577_TGAC_v2_gene28209, Tp57577_TGAC_v2_gene14128, Tp57577_TGAC_v2_gene35943, Tp57577_TGAC_v2_gene35730, Tp57577_TGAC_v2_gene2969, Tp57577_TGAC_v2_gene8721, Tp57577_TGAC_v2_gene38445, Tp57577_TGAC_v2_gene10012, Tp57577_TGAC_v2_gene15350, Tp57577_TGAC_v2_gene3084, Tp57577_TGAC_v2_gene7545, Tp57577_TGAC_v2_gene19036, Tp57577_TGAC_v2_gene5693, Tp57577_TGAC_v2_gene37855, Tp57577_TGAC_v2_gene23322, Tp57577_TGAC_v2_gene33370,
Tp57577_TGAC_v2_gene4602, Tp57577_TGAC_v2_gene17534, Tp57577_TGAC_v2_gene25264, Tp57577_TGAC_v2_gene12535, Tp57577_TGAC_v2_gene27116, Tp57577_TGAC_v2_gene23656, Tp57577_TGAC_v2_gene29036, Tp57577_TGAC_v2_gene33365, Tp57577_TGAC_v2_gene19788, Tp57577_TGAC_v2_gene2653, Tp57577_TGAC_v2_gene4136, Tp57577_TGAC_v2_gene26173, Tp57577_TGAC_v2_gene14732, Tp57577_TGAC_v2_gene12802, Tp57577_TGAC_v2_gene19427, Tp57577_TGAC_v2_gene9454, Tp57577_TGAC_v2_gene16107, Tp57577_TGAC_v2_gene25332, Tp57577_TGAC_v2_gene30576, Tp57577_TGAC_v2_gene22435, Tp57577_TGAC_v2_gene27199

Targets with a motif in a conserved element (560):
Tp57577_TGAC_v2_gene3347, Tp57577_TGAC_v2_gene6834, Tp57577_TGAC_v2_gene32174, Tp57577_TGAC_v2_gene19660, Tp57577_TGAC_v2_gene23845, Tp57577_TGAC_v2_gene11869, Tp57577_TGAC_v2_gene10345, Tp57577_TGAC_v2_gene13168, Tp57577_TGAC_v2_gene33423, Tp57577_TGAC_v2_gene3064, Tp57577_TGAC_v2_gene23525, Tp57577_TGAC_v2_gene11806, Tp57577_TGAC_v2_gene19596, Tp57577_TGAC_v2_gene4857, Tp57577_TGAC_v2_gene15753, Tp57577_TGAC_v2_gene28612, Tp57577_TGAC_v2_gene26979, Tp57577_TGAC_v2_gene18810, Tp57577_TGAC_v2_gene22343, Tp57577_TGAC_v2_gene5126, Tp57577_TGAC_v2_gene8528, Tp57577_TGAC_v2_gene12335, Tp57577_TGAC_v2_gene16589, Tp57577_TGAC_v2_gene1584, Tp57577_TGAC_v2_gene15093,
Tp57577_TGAC_v2_gene8550, Tp57577_TGAC_v2_gene31707, Tp57577_TGAC_v2_gene17161, Tp57577_TGAC_v2_gene3508, Tp57577_TGAC_v2_gene18711, Tp57577_TGAC_v2_gene26203, Tp57577_TGAC_v2_gene38670, Tp57577_TGAC_v2_gene17454, Tp57577_TGAC_v2_gene17045, Tp57577_TGAC_v2_gene33621, Tp57577_TGAC_v2_gene20044, Tp57577_TGAC_v2_gene20243, Tp57577_TGAC_v2_gene7830, Tp57577_TGAC_v2_gene24762, Tp57577_TGAC_v2_gene21406, Tp57577_TGAC_v2_gene32757, Tp57577_TGAC_v2_gene1286, Tp57577_TGAC_v2_gene1936, Tp57577_TGAC_v2_gene14488, Tp57577_TGAC_v2_gene19353, Tp57577_TGAC_v2_gene38103, Tp57577_TGAC_v2_gene11206, Tp57577_TGAC_v2_gene32703, Tp57577_TGAC_v2_gene5932, Tp57577_TGAC_v2_gene12424,
Tp57577_TGAC_v2_gene4303, Tp57577_TGAC_v2_gene33615, Tp57577_TGAC_v2_gene19786, Tp57577_TGAC_v2_gene21916, Tp57577_TGAC_v2_gene20221, Tp57577_TGAC_v2_gene33586, Tp57577_TGAC_v2_gene30810, Tp57577_TGAC_v2_gene23426, Tp57577_TGAC_v2_gene12623, Tp57577_TGAC_v2_gene4700, Tp57577_TGAC_v2_gene7985, Tp57577_TGAC_v2_gene25771, Tp57577_TGAC_v2_gene30168, Tp57577_TGAC_v2_gene5974, Tp57577_TGAC_v2_gene36901, Tp57577_TGAC_v2_gene17287, Tp57577_TGAC_v2_gene5592, Tp57577_TGAC_v2_gene28930, Tp57577_TGAC_v2_gene19592, Tp57577_TGAC_v2_gene15108, Tp57577_TGAC_v2_gene14585, Tp57577_TGAC_v2_gene3300, Tp57577_TGAC_v2_gene7520, Tp57577_TGAC_v2_gene4144, Tp57577_TGAC_v2_gene31934,
Tp57577_TGAC_v2_gene5683, Tp57577_TGAC_v2_gene34305, Tp57577_TGAC_v2_gene38359, Tp57577_TGAC_v2_gene38027, Tp57577_TGAC_v2_gene13795, Tp57577_TGAC_v2_gene40359, Tp57577_TGAC_v2_gene39106, Tp57577_TGAC_v2_gene19259, Tp57577_TGAC_v2_gene28547, Tp57577_TGAC_v2_gene8415, Tp57577_TGAC_v2_gene31293, Tp57577_TGAC_v2_gene32705, Tp57577_TGAC_v2_gene16858, Tp57577_TGAC_v2_gene14582, Tp57577_TGAC_v2_gene10594, Tp57577_TGAC_v2_gene25928, Tp57577_TGAC_v2_gene6739, Tp57577_TGAC_v2_gene3475, Tp57577_TGAC_v2_gene11547, Tp57577_TGAC_v2_gene30703, Tp57577_TGAC_v2_gene15544, Tp57577_TGAC_v2_gene31253, Tp57577_TGAC_v2_gene19321, Tp57577_TGAC_v2_gene12300, Tp57577_TGAC_v2_gene4236,
Tp57577_TGAC_v2_gene29346, Tp57577_TGAC_v2_gene14507, Tp57577_TGAC_v2_gene12412, Tp57577_TGAC_v2_gene30698, Tp57577_TGAC_v2_gene31849, Tp57577_TGAC_v2_gene21704, Tp57577_TGAC_v2_gene39564, Tp57577_TGAC_v2_gene8036, Tp57577_TGAC_v2_gene34859, Tp57577_TGAC_v2_gene2281, Tp57577_TGAC_v2_gene2833, Tp57577_TGAC_v2_gene33379, Tp57577_TGAC_v2_gene8118, Tp57577_TGAC_v2_gene29643, Tp57577_TGAC_v2_gene12932, Tp57577_TGAC_v2_gene27304, Tp57577_TGAC_v2_gene7551, Tp57577_TGAC_v2_gene1018, Tp57577_TGAC_v2_gene15558, Tp57577_TGAC_v2_gene17906, Tp57577_TGAC_v2_gene34714, Tp57577_TGAC_v2_gene3314, Tp57577_TGAC_v2_gene38824, Tp57577_TGAC_v2_gene17552, Tp57577_TGAC_v2_gene13871,
Tp57577_TGAC_v2_gene29751, Tp57577_TGAC_v2_gene28075, Tp57577_TGAC_v2_gene19428, Tp57577_TGAC_v2_gene23831, Tp57577_TGAC_v2_gene2128, Tp57577_TGAC_v2_gene24310, Tp57577_TGAC_v2_gene6316, Tp57577_TGAC_v2_gene30049, Tp57577_TGAC_v2_gene14962, Tp57577_TGAC_v2_gene1693, Tp57577_TGAC_v2_gene38547, Tp57577_TGAC_v2_gene11942, Tp57577_TGAC_v2_gene8344, Tp57577_TGAC_v2_gene10547, Tp57577_TGAC_v2_gene15439, Tp57577_TGAC_v2_gene19845, Tp57577_TGAC_v2_gene12646, Tp57577_TGAC_v2_gene29676, Tp57577_TGAC_v2_gene31657, Tp57577_TGAC_v2_gene22746, Tp57577_TGAC_v2_gene14950, Tp57577_TGAC_v2_gene8887, Tp57577_TGAC_v2_gene27974, Tp57577_TGAC_v2_gene1551, Tp57577_TGAC_v2_gene4874,
Tp57577_TGAC_v2_gene8228, Tp57577_TGAC_v2_gene4260, Tp57577_TGAC_v2_gene31346, Tp57577_TGAC_v2_gene14654, Tp57577_TGAC_v2_gene17656, Tp57577_TGAC_v2_gene30578, Tp57577_TGAC_v2_gene8578, Tp57577_TGAC_v2_gene19093, Tp57577_TGAC_v2_gene18037, Tp57577_TGAC_v2_gene13766, Tp57577_TGAC_v2_gene2341, Tp57577_TGAC_v2_gene625, Tp57577_TGAC_v2_gene33935, Tp57577_TGAC_v2_gene12144, Tp57577_TGAC_v2_gene1833, Tp57577_TGAC_v2_gene3616, Tp57577_TGAC_v2_gene37415, Tp57577_TGAC_v2_gene28792, Tp57577_TGAC_v2_gene24358, Tp57577_TGAC_v2_gene11253, Tp57577_TGAC_v2_gene30195, Tp57577_TGAC_v2_gene22906, Tp57577_TGAC_v2_gene2975, Tp57577_TGAC_v2_gene2044, Tp57577_TGAC_v2_gene18185,
Tp57577_TGAC_v2_gene33245, Tp57577_TGAC_v2_gene3216, Tp57577_TGAC_v2_gene23528, Tp57577_TGAC_v2_gene31531, Tp57577_TGAC_v2_gene37868, Tp57577_TGAC_v2_gene34569, Tp57577_TGAC_v2_gene37765, Tp57577_TGAC_v2_gene31969, Tp57577_TGAC_v2_gene21574, Tp57577_TGAC_v2_gene26295, Tp57577_TGAC_v2_gene5940, Tp57577_TGAC_v2_gene25250, Tp57577_TGAC_v2_gene4238, Tp57577_TGAC_v2_gene31759, Tp57577_TGAC_v2_gene1387, Tp57577_TGAC_v2_gene2063, Tp57577_TGAC_v2_gene31805, Tp57577_TGAC_v2_gene38394, Tp57577_TGAC_v2_gene26675, Tp57577_TGAC_v2_gene38652, Tp57577_TGAC_v2_gene9713, Tp57577_TGAC_v2_gene23202, Tp57577_TGAC_v2_gene26362, Tp57577_TGAC_v2_gene30056, Tp57577_TGAC_v2_gene8733,
Tp57577_TGAC_v2_gene33981, Tp57577_TGAC_v2_gene10567, Tp57577_TGAC_v2_gene37045, Tp57577_TGAC_v2_gene33165, Tp57577_TGAC_v2_gene15495, Tp57577_TGAC_v2_gene9048, Tp57577_TGAC_v2_gene1350, Tp57577_TGAC_v2_gene37293, Tp57577_TGAC_v2_gene3372, Tp57577_TGAC_v2_gene13345, Tp57577_TGAC_v2_gene6601, Tp57577_TGAC_v2_gene27945, Tp57577_TGAC_v2_gene17603, Tp57577_TGAC_v2_gene23201, Tp57577_TGAC_v2_gene26112, Tp57577_TGAC_v2_gene30648, Tp57577_TGAC_v2_gene22580, Tp57577_TGAC_v2_gene8038, Tp57577_TGAC_v2_gene14810, Tp57577_TGAC_v2_gene22682, Tp57577_TGAC_v2_gene34256, Tp57577_TGAC_v2_gene9906, Tp57577_TGAC_v2_gene28488, Tp57577_TGAC_v2_gene26596, Tp57577_TGAC_v2_gene21161,
Tp57577_TGAC_v2_gene3824, Tp57577_TGAC_v2_gene38630, Tp57577_TGAC_v2_gene37198, Tp57577_TGAC_v2_gene34650, Tp57577_TGAC_v2_gene6461, Tp57577_TGAC_v2_gene33675, Tp57577_TGAC_v2_gene11904, Tp57577_TGAC_v2_gene21813, Tp57577_TGAC_v2_gene25321, Tp57577_TGAC_v2_gene4233, Tp57577_TGAC_v2_gene13886, Tp57577_TGAC_v2_gene22408, Tp57577_TGAC_v2_gene8092, Tp57577_TGAC_v2_gene33596, Tp57577_TGAC_v2_gene25861, Tp57577_TGAC_v2_gene3631, Tp57577_TGAC_v2_gene37934, Tp57577_TGAC_v2_gene14619, Tp57577_TGAC_v2_gene14331, Tp57577_TGAC_v2_gene10044, Tp57577_TGAC_v2_gene6092, Tp57577_TGAC_v2_gene37769, Tp57577_TGAC_v2_gene2161, Tp57577_TGAC_v2_gene5885, Tp57577_TGAC_v2_gene36666,
Tp57577_TGAC_v2_gene4693, Tp57577_TGAC_v2_gene38381, Tp57577_TGAC_v2_gene38458, Tp57577_TGAC_v2_gene13974, Tp57577_TGAC_v2_gene33022, Tp57577_TGAC_v2_gene2804, Tp57577_TGAC_v2_gene38030, Tp57577_TGAC_v2_gene8725, Tp57577_TGAC_v2_gene17279, Tp57577_TGAC_v2_gene38355, Tp57577_TGAC_v2_gene11593, Tp57577_TGAC_v2_gene16166, Tp57577_TGAC_v2_gene12670, Tp57577_TGAC_v2_gene30664, Tp57577_TGAC_v2_gene21675, Tp57577_TGAC_v2_gene4304, Tp57577_TGAC_v2_gene12110, Tp57577_TGAC_v2_gene18731, Tp57577_TGAC_v2_gene26279, Tp57577_TGAC_v2_gene28298, Tp57577_TGAC_v2_gene8830, Tp57577_TGAC_v2_gene25702, Tp57577_TGAC_v2_gene4761, Tp57577_TGAC_v2_gene4172, Tp57577_TGAC_v2_gene15632,
Tp57577_TGAC_v2_gene39691, Tp57577_TGAC_v2_gene19333, Tp57577_TGAC_v2_gene21390, Tp57577_TGAC_v2_gene25865, Tp57577_TGAC_v2_gene18029, Tp57577_TGAC_v2_gene37966, Tp57577_TGAC_v2_gene28194, Tp57577_TGAC_v2_gene12702, Tp57577_TGAC_v2_gene17900, Tp57577_TGAC_v2_gene13219, Tp57577_TGAC_v2_gene1473, Tp57577_TGAC_v2_gene12765, Tp57577_TGAC_v2_gene25512, Tp57577_TGAC_v2_gene16940, Tp57577_TGAC_v2_gene15729, Tp57577_TGAC_v2_gene12477, Tp57577_TGAC_v2_gene23465, Tp57577_TGAC_v2_gene9335, Tp57577_TGAC_v2_gene21601, Tp57577_TGAC_v2_gene26647, Tp57577_TGAC_v2_gene34892, Tp57577_TGAC_v2_gene26994, Tp57577_TGAC_v2_gene15769, Tp57577_TGAC_v2_gene6532, Tp57577_TGAC_v2_gene31619,
Tp57577_TGAC_v2_gene31776, Tp57577_TGAC_v2_gene33334, Tp57577_TGAC_v2_gene23746, Tp57577_TGAC_v2_gene4850, Tp57577_TGAC_v2_gene25849, Tp57577_TGAC_v2_gene21755, Tp57577_TGAC_v2_gene40099, Tp57577_TGAC_v2_gene16846, Tp57577_TGAC_v2_gene25493, Tp57577_TGAC_v2_gene30016, Tp57577_TGAC_v2_gene36696, Tp57577_TGAC_v2_gene31745, Tp57577_TGAC_v2_gene12378, Tp57577_TGAC_v2_gene10183, Tp57577_TGAC_v2_gene5046, Tp57577_TGAC_v2_gene28586, Tp57577_TGAC_v2_gene38373, Tp57577_TGAC_v2_gene18736, Tp57577_TGAC_v2_gene36712, Tp57577_TGAC_v2_gene32945, Tp57577_TGAC_v2_gene2218, Tp57577_TGAC_v2_gene38743, Tp57577_TGAC_v2_gene3693, Tp57577_TGAC_v2_gene39098, Tp57577_TGAC_v2_gene8184,
Tp57577_TGAC_v2_gene6483, Tp57577_TGAC_v2_gene4428, Tp57577_TGAC_v2_gene26928, Tp57577_TGAC_v2_gene27849, Tp57577_TGAC_v2_gene24472, Tp57577_TGAC_v2_gene9464, Tp57577_TGAC_v2_gene13735, Tp57577_TGAC_v2_gene16267, Tp57577_TGAC_v2_gene8023, Tp57577_TGAC_v2_gene32231, Tp57577_TGAC_v2_gene2151, Tp57577_TGAC_v2_gene6585, Tp57577_TGAC_v2_gene23976, Tp57577_TGAC_v2_gene31929, Tp57577_TGAC_v2_gene10443, Tp57577_TGAC_v2_gene14227, Tp57577_TGAC_v2_gene39050, Tp57577_TGAC_v2_gene8806, Tp57577_TGAC_v2_gene31459, Tp57577_TGAC_v2_gene27096, Tp57577_TGAC_v2_gene17535, Tp57577_TGAC_v2_gene34219, Tp57577_TGAC_v2_gene3893, Tp57577_TGAC_v2_gene8867, Tp57577_TGAC_v2_gene37125,
Tp57577_TGAC_v2_gene9591, Tp57577_TGAC_v2_gene2654, Tp57577_TGAC_v2_gene25528, Tp57577_TGAC_v2_gene27975, Tp57577_TGAC_v2_gene24518, Tp57577_TGAC_v2_gene19709, Tp57577_TGAC_v2_gene33648, Tp57577_TGAC_v2_gene3155, Tp57577_TGAC_v2_gene11223, Tp57577_TGAC_v2_gene16451, Tp57577_TGAC_v2_gene19838, Tp57577_TGAC_v2_gene36776, Tp57577_TGAC_v2_gene34045, Tp57577_TGAC_v2_gene33678, Tp57577_TGAC_v2_gene27078, Tp57577_TGAC_v2_gene4189, Tp57577_TGAC_v2_gene4684, Tp57577_TGAC_v2_gene5363, Tp57577_TGAC_v2_gene14192, Tp57577_TGAC_v2_gene34982, Tp57577_TGAC_v2_gene38365, Tp57577_TGAC_v2_gene25232, Tp57577_TGAC_v2_gene34977, Tp57577_TGAC_v2_gene1550, Tp57577_TGAC_v2_gene36913,
Tp57577_TGAC_v2_gene30048, Tp57577_TGAC_v2_gene32427, Tp57577_TGAC_v2_gene36675, Tp57577_TGAC_v2_gene30184, Tp57577_TGAC_v2_gene23114, Tp57577_TGAC_v2_gene30608, Tp57577_TGAC_v2_gene19278, Tp57577_TGAC_v2_gene24347, Tp57577_TGAC_v2_gene28802, Tp57577_TGAC_v2_gene28417, Tp57577_TGAC_v2_gene10242, Tp57577_TGAC_v2_gene32285, Tp57577_TGAC_v2_gene6879, Tp57577_TGAC_v2_gene2472, Tp57577_TGAC_v2_gene1901, Tp57577_TGAC_v2_gene19349, Tp57577_TGAC_v2_gene37024, Tp57577_TGAC_v2_gene5672, Tp57577_TGAC_v2_gene15777, Tp57577_TGAC_v2_gene37168, Tp57577_TGAC_v2_gene4338, Tp57577_TGAC_v2_gene28571, Tp57577_TGAC_v2_gene26832, Tp57577_TGAC_v2_gene10079, Tp57577_TGAC_v2_gene6695,
Tp57577_TGAC_v2_gene26239, Tp57577_TGAC_v2_gene26470, Tp57577_TGAC_v2_gene26276, Tp57577_TGAC_v2_gene570, Tp57577_TGAC_v2_gene26481, Tp57577_TGAC_v2_gene4185, Tp57577_TGAC_v2_gene26265, Tp57577_TGAC_v2_gene15938, Tp57577_TGAC_v2_gene39163, Tp57577_TGAC_v2_gene19537, Tp57577_TGAC_v2_gene6662, Tp57577_TGAC_v2_gene22748, Tp57577_TGAC_v2_gene24240, Tp57577_TGAC_v2_gene1977, Tp57577_TGAC_v2_gene13146, Tp57577_TGAC_v2_gene4035, Tp57577_TGAC_v2_gene5692, Tp57577_TGAC_v2_gene36635, Tp57577_TGAC_v2_gene1426, Tp57577_TGAC_v2_gene8602, Tp57577_TGAC_v2_gene32505, Tp57577_TGAC_v2_gene37739, Tp57577_TGAC_v2_gene24670, Tp57577_TGAC_v2_gene10369, Tp57577_TGAC_v2_gene1727,
Tp57577_TGAC_v2_gene1651, Tp57577_TGAC_v2_gene35162, Tp57577_TGAC_v2_gene38003, Tp57577_TGAC_v2_gene37578, Tp57577_TGAC_v2_gene5861, Tp57577_TGAC_v2_gene13180, Tp57577_TGAC_v2_gene16226, Tp57577_TGAC_v2_gene5747, Tp57577_TGAC_v2_gene24119, Tp57577_TGAC_v2_gene8343, Tp57577_TGAC_v2_gene30109, Tp57577_TGAC_v2_gene14814, Tp57577_TGAC_v2_gene4706, Tp57577_TGAC_v2_gene20986, Tp57577_TGAC_v2_gene34801, Tp57577_TGAC_v2_gene4164, Tp57577_TGAC_v2_gene3887, Tp57577_TGAC_v2_gene6426, Tp57577_TGAC_v2_gene11610, Tp57577_TGAC_v2_gene37676, Tp57577_TGAC_v2_gene12587, Tp57577_TGAC_v2_gene2520, Tp57577_TGAC_v2_gene15915, Tp57577_TGAC_v2_gene37517, Tp57577_TGAC_v2_gene16918,
Tp57577_TGAC_v2_gene25619, Tp57577_TGAC_v2_gene28921, Tp57577_TGAC_v2_gene3355, Tp57577_TGAC_v2_gene8341, Tp57577_TGAC_v2_gene27251, Tp57577_TGAC_v2_gene10702, Tp57577_TGAC_v2_gene2313, Tp57577_TGAC_v2_gene1418, Tp57577_TGAC_v2_gene30946, Tp57577_TGAC_v2_gene23306, Tp57577_TGAC_v2_gene7736, Tp57577_TGAC_v2_gene12506, Tp57577_TGAC_v2_gene5764, Tp57577_TGAC_v2_gene31948, Tp57577_TGAC_v2_gene5918, Tp57577_TGAC_v2_gene22300, Tp57577_TGAC_v2_gene30345, Tp57577_TGAC_v2_gene8747, Tp57577_TGAC_v2_gene20065, Tp57577_TGAC_v2_gene17964, Tp57577_TGAC_v2_gene5532, Tp57577_TGAC_v2_gene30803, Tp57577_TGAC_v2_gene11822, Tp57577_TGAC_v2_gene8908, Tp57577_TGAC_v2_gene37392,
Tp57577_TGAC_v2_gene18647, Tp57577_TGAC_v2_gene17034, Tp57577_TGAC_v2_gene11703, Tp57577_TGAC_v2_gene31448, Tp57577_TGAC_v2_gene4808, Tp57577_TGAC_v2_gene8522, Tp57577_TGAC_v2_gene37332, Tp57577_TGAC_v2_gene38167, Tp57577_TGAC_v2_gene33175, Tp57577_TGAC_v2_gene25811, Tp57577_TGAC_v2_gene27249, Tp57577_TGAC_v2_gene12463, Tp57577_TGAC_v2_gene37153, Tp57577_TGAC_v2_gene9436, Tp57577_TGAC_v2_gene4860, Tp57577_TGAC_v2_gene21267, Tp57577_TGAC_v2_gene23731, Tp57577_TGAC_v2_gene17028, Tp57577_TGAC_v2_gene29795, Tp57577_TGAC_v2_gene39186, Tp57577_TGAC_v2_gene30919, Tp57577_TGAC_v2_gene24413, Tp57577_TGAC_v2_gene34278, Tp57577_TGAC_v2_gene13630, Tp57577_TGAC_v2_gene11676,
Tp57577_TGAC_v2_gene10467, Tp57577_TGAC_v2_gene16052, Tp57577_TGAC_v2_gene36967, Tp57577_TGAC_v2_gene25404, Tp57577_TGAC_v2_gene26309, Tp57577_TGAC_v2_gene24894, Tp57577_TGAC_v2_gene24647, Tp57577_TGAC_v2_gene28498, Tp57577_TGAC_v2_gene12990, Tp57577_TGAC_v2_gene38827, Tp57577_TGAC_v2_gene2409, Tp57577_TGAC_v2_gene22367, Tp57577_TGAC_v2_gene11688, Tp57577_TGAC_v2_gene36527, Tp57577_TGAC_v2_gene1943, Tp57577_TGAC_v2_gene23739, Tp57577_TGAC_v2_gene8673, Tp57577_TGAC_v2_gene34680, Tp57577_TGAC_v2_gene18724, Tp57577_TGAC_v2_gene28847, Tp57577_TGAC_v2_gene5446, Tp57577_TGAC_v2_gene15660, Tp57577_TGAC_v2_gene35865, Tp57577_TGAC_v2_gene6360, Tp57577_TGAC_v2_gene38586,
Tp57577_TGAC_v2_gene1109, Tp57577_TGAC_v2_gene15317, Tp57577_TGAC_v2_gene10740, Tp57577_TGAC_v2_gene25131, Tp57577_TGAC_v2_gene38679, Tp57577_TGAC_v2_gene12787, Tp57577_TGAC_v2_gene1490, Tp57577_TGAC_v2_gene14656, Tp57577_TGAC_v2_gene5612, Tp57577_TGAC_v2_gene19439, Tp57577_TGAC_v2_gene9860, Tp57577_TGAC_v2_gene24350, Tp57577_TGAC_v2_gene18326, Tp57577_TGAC_v2_gene21919, Tp57577_TGAC_v2_gene10631, Tp57577_TGAC_v2_gene10722, Tp57577_TGAC_v2_gene16735, Tp57577_TGAC_v2_gene28243, Tp57577_TGAC_v2_gene19279, Tp57577_TGAC_v2_gene5727, Tp57577_TGAC_v2_gene30411, Tp57577_TGAC_v2_gene34567, Tp57577_TGAC_v2_gene14188, Tp57577_TGAC_v2_gene21849, Tp57577_TGAC_v2_gene28705,
Tp57577_TGAC_v2_gene8060, Tp57577_TGAC_v2_gene24368, Tp57577_TGAC_v2_gene34755, Tp57577_TGAC_v2_gene6674, Tp57577_TGAC_v2_gene11600, Tp57577_TGAC_v2_gene5376, Tp57577_TGAC_v2_gene17080, Tp57577_TGAC_v2_gene22957, Tp57577_TGAC_v2_gene37615, Tp57577_TGAC_v2_gene30172

Regulon: Tp57577_TGAC_v2_gene34341 targets
